Complex: Predicted complex CHI3L2-PRSS8-TBC1D22A-TBC1D22B
Organism: Homo sapiens
Complex Portal accession: CPX-24101

Components:
- CHI3L2 (Chitinase-3-like protein 2, UniProt Q15782)
- PRSS8 (Prostasin, UniProt Q16651)
- TBC1D22A (TBC1 domain family member 22A, UniProt Q8WUA7)
- TBC1D22B (TBC1 domain family member 22B, UniProt Q9NU19)

hu.MAP: huMAP3_07805.1
Evidence: machine learning method evidence used in automatic assertion (ECO:0008004)